Clusters of the STRING functional association network
Organism: Ornithorhynchus anatinus
Each line gives the genes, then the name.

FRK, MATK, PAG1, PTPN18, K7E826_ORNAN, CSK -> Non-membrane spanning protein tyrosine kinase activity, and Protein-tyrosine phosphatase
F7D2E9_ORNAN, TEX10, ISG20L2, F7A8Q3_ORNAN, ISG20, F6QZ46_ORNAN, F6VRR9_ORNAN, NOL9, MDN1, CCDC141, K7E7Q4_ORNAN, PELP1, IGSF22, K7E8Y3_ORNAN, K7E9U3_ORNAN, SPEG, K7EHE0_ORNAN, K7EHK2_ORNAN -> Mixed, incl. Cleavage in ITS2 between 5.8S rRNA and LSU-rRNA of tricistronic rRNA transcript (SSU-rRNA, 5.8S rRNA, LSU-rRNA), and MLL1 complex
LCK, CD3G, F6X8T6_ORNAN, F6Q149_ORNAN, F6WG07_ORNAN, F7BN07_ORNAN -> Mixed, incl. CD3 protein, epsilon/gamma/delta subunit, and Response to interleukin-15
ASTN1, RALGPS2, RALGPS1, F6ZSN1_ORNAN, K7E885_ORNAN -> Mixed, incl. Astrotactin, and Regulation of Ral protein signal transduction
F6W873_ORNAN, GRB10, F7EVG8_ORNAN, SH2B3, PTPN1, SH2B1, F6UTE1_ORNAN, K7E9G0_ORNAN, IGF1R, K7EAB5_ORNAN, INSRR, K7EI96_ORNAN -> Mixed, incl. Insulin receptor complex, and Phenylalanine zipper
TEX10, ISG20L2, F7A8Q3_ORNAN, ISG20, F6QZ46_ORNAN, NOL9, PELP1, IGSF22, K7E8Y3_ORNAN, K7E9U3_ORNAN, K7EHK2_ORNAN -> Mixed, incl. Cleavage in ITS2 between 5.8S rRNA and LSU-rRNA of tricistronic rRNA transcript (SSU-rRNA, 5.8S rRNA, LSU-rRNA), and Pre-replicative complex
F6W873_ORNAN, GRB10, F7EVG8_ORNAN, PTPN1, IGF1R, INSRR, K7EI96_ORNAN -> Insulin receptor complex, and IRS activation
EPHA3, F7AP69_ORNAN, EPHA1, F6RY19_ORNAN, EFNA2, EPHB3, EPHA5, F7FNM4_ORNAN, EPHA8, EPHA6, NGEF, F6XGI1_ORNAN, EPHA7, F6ULS0_ORNAN, EPHA4, EFNB2, EFNA5, EPHB6, ADAM15, EPHB1, EPHB4, EPHA2, F7BPR6_ORNAN, EPHB2, F7F0S4_ORNAN, F6S0A2_ORNAN, K7EAV8_ORNAN, K7EDQ0_ORNAN, K7EF59_ORNAN, K7EFE9_ORNAN, K7EG41_ORNAN, K7EG74_ORNAN -> Ephrin receptor activity, and Ephrin
EPHA3, F7AP69_ORNAN, EPHA1, F6RY19_ORNAN, EFNA2, EPHB3, EPHA5, EPHA8, NGEF, F6XGI1_ORNAN, EPHA7, F6ULS0_ORNAN, EPHA4, EFNB2, EFNA5, EPHB6, ADAM15, EPHB1, EPHB4, EPHA2, F7BPR6_ORNAN, EPHB2, F6S0A2_ORNAN, K7EDQ0_ORNAN, K7EFE9_ORNAN, K7EG41_ORNAN, K7EG74_ORNAN -> Ephrin receptor activity, and Ephrin
EPHA3, EPHA1, F6RY19_ORNAN, EFNA2, EPHB3, NGEF, EPHA4, EFNB2, EFNA5, EPHB6, ADAM15, EPHB4, EPHA2 -> Ephrin, and Ephrin receptor, transmembrane domain
EPHA1, F6RY19_ORNAN, EFNB2, EFNA5, EPHB6, ADAM15, EPHB4, EPHA2 -> Ephrin, and Tyrosine-protein kinase ephrin type A/B receptor-like
TEX10, F7A8Q3_ORNAN, PELP1, K7E8Y3_ORNAN, K7EHK2_ORNAN -> Mixed, incl. Pre-replicative complex, and Cleavage in ITS2 between 5.8S rRNA and LSU-rRNA of tricistronic rRNA transcript (SSU-rRNA, 5.8S rRNA, LSU-rRNA)
EPHA8, F6XGI1_ORNAN, F6ULS0_ORNAN, EPHB1, F7BPR6_ORNAN, EPHB2, F6S0A2_ORNAN, K7EDQ0_ORNAN, K7EFE9_ORNAN, K7EG41_ORNAN, K7EG74_ORNAN -> Ephrin receptor activity
EPHA8, F6XGI1_ORNAN, EPHB1, EPHB2, K7EDQ0_ORNAN, K7EG41_ORNAN -> GPI-linked ephrin receptor activity, and Ephrin receptor activity
FGFRL1, FGFR2, F6QBI6_ORNAN, FGF17, FGF10, FLT4, INSR, F6TQ56_ORNAN, F7AKY5_ORNAN, PDGFRB, FGF11, VEGFD, FGFR1, FGFR3, FGF5, PDGFRA, KDR, KIT, VEGFA, LCTL, IGF1, KITLG, PDGFB, CSF1, PDGFA, FGF3, FGF4, FGF19, F6QKY2_ORNAN, PTPRJ, FGF9, FLT3, FLT1, FGF7, KLB, PDGFD, FGF22, FGF18, NRP2, FGF1, KL, PDGFC, VEGFC, F7EEG4_ORNAN, F6VVH0_ORNAN, F7EVB2_ORNAN, FGF6, F6S0E0_ORNAN, F6SPM6_ORNAN, FLT3LG, K7EB08_ORNAN, K7EG82_ORNAN, K7EGI4_ORNAN, K7EHQ5_ORNAN, K7EHW7_ORNAN -> IGF1R signaling cascade, and Vascular endothelial growth factor signaling pathway
FGFRL1, FGFR2, FGF17, FGF10, FLT4, INSR, F6TQ56_ORNAN, PDGFRB, FGF11, VEGFD, FGFR1, FGFR3, FGF5, PDGFRA, KDR, VEGFA, LCTL, IGF1, PDGFB, PDGFA, FGF3, FGF4, FGF19, F6QKY2_ORNAN, FGF9, FLT1, FGF7, KLB, PDGFD, FGF22, FGF18, NRP2, FGF1, KL, PDGFC, VEGFC, F7EEG4_ORNAN, F6VVH0_ORNAN, F7EVB2_ORNAN, FGF6, F6S0E0_ORNAN, K7EB08_ORNAN, K7EG82_ORNAN, K7EGI4_ORNAN, K7EHQ5_ORNAN -> Mixed, incl. Vascular endothelial growth factor signaling pathway, and FGFR2 ligand binding and activation
FGFRL1, FGFR2, FGF17, FGF10, FGFR1, FGFR3, FGF5, FGF3, FGF4, FGF19, F6QKY2_ORNAN, FGF9, FGF7, KLB, FGF22, FGF18, FGF1, KL, F7EEG4_ORNAN, FGF6 -> FGFR2 ligand binding and activation, and Fibroblast growth factor receptor activity
FGFR2, FGF10, FGFR1, FGFR3, FGF5, FGF4, FGF19, F6QKY2_ORNAN, FGF9, FGF7, KLB, FGF22, FGF18, FGF1, FGF6 -> FGFR2 ligand binding and activation, and Fibroblast growth factor receptor family
FGFR2, FGFR1, FGFR3, FGF4, FGF19, F6QKY2_ORNAN, FGF9, FGF7, FGF18, FGF1 -> FGFR4 ligand binding and activation, and Fibroblast growth factor receptor family
FGFR2, FGFR1, FGF9, FGF18, FGF1 -> FGFR2c ligand binding and activation, and Fibroblast growth factor receptor family
FLT4, INSR, F6TQ56_ORNAN, PDGFRB, VEGFD, PDGFRA, KDR, VEGFA, IGF1, PDGFB, PDGFA, FLT1, PDGFD, NRP2, PDGFC, VEGFC, F6VVH0_ORNAN, K7EHQ5_ORNAN -> VEGF ligand-receptor interactions, and Platelet-derived growth factor receptor binding
FLT4, PDGFRB, VEGFD, PDGFRA, KDR, VEGFA, PDGFB, PDGFA, PDGFD, PDGFC, VEGFC -> PDGF/VEGF domain, and Tyrosine-protein kinase, receptor class III, conserved site
PDGFRB, PDGFRA, PDGFB, PDGFA, PDGFD, PDGFC -> Platelet-derived growth factor receptor binding
FLT4, VEGFD, KDR, VEGFA, VEGFC -> VEGF ligand-receptor interactions
F6TQ56_ORNAN, FLT1, NRP2, F6VVH0_ORNAN, K7EHQ5_ORNAN -> Neurophilin interactions with VEGF and VEGFR, and CXCXC repeat
KIT, KITLG, PTPRJ, FLT3, F6SPM6_ORNAN, FLT3LG -> Mixed, incl. Lymphoid progenitor cell differentiation, and CD34/Podocalyxin family
ANGPT2, ANGPT1, DOK2, TEK, TIE1 -> Tie signaling pathway, and Branching involved in lymph vessel morphogenesis
F7AAT8_ORNAN, FGF12-2, F7CTN6_ORNAN, K7E8I2_ORNAN, FGF14, LMTK3, FGF12 -> Mixed, incl. Fibroblast growth factor, and Fip1 motif
PSPN, NTF3, GFRA1, F6ZXE3_ORNAN, F6ZPJ2_ORNAN, NTRK2, NRTN, GDNF, GFRAL, BDNF, GFRA2, DOK5, F6QXB8_ORNAN, K7E7K6_ORNAN, K7EA79_ORNAN -> Neurotrophin receptor activity, and Glial cell-derived neurotrophic factor receptor signaling pathway
GFRA1, F6ZPJ2_ORNAN, NRTN, GDNF, GFRA2 -> GDNF receptor alpha, and Glial cell line-derived neurotrophic factor family
NTF3, NTRK2, BDNF, F6QXB8_ORNAN, K7E7K6_ORNAN -> NTRK2 activates RAC1, and Nerve growth factor-like
MARK3, MARK1, BRAP, F6TNW8_ORNAN, YWHAE, F6T865_ORNAN, F7FKQ5_ORNAN, CTNNA1, YWHAH, YWHAQ, KSR1, RAF1, RAP1B, RAPH1, YWHAZ, RASGRP2, MRAS, DIRAS3, F6YUX0_ORNAN, CTNNA2, RAPGEF4, MAP2K2, MAP2K1, RAP1GAP2, F6SHH1_ORNAN, CBY1, RRAS2, F7AYD7_ORNAN, ARAF, BRAF, RASGRF2, DIRAS1, YWHAB, F6VVF2_ORNAN, SHOC2-2, RAF1-2, RASGRP3, F7AB48_ORNAN, F6X3E8_ORNAN, YWHAG, RASGRF1, K7E9I5_ORNAN, CTNNA3, KSR2, CACNG7, K7EDH1_ORNAN, RASGRP1, RAPGEF3, K7EHU6_ORNAN -> Mixed, incl. MAP2K and MAPK activation, and Chk1/Chk2(Cds1) mediated inactivation of Cyclin B:Cdk1 complex
MARK3, MARK1, BRAP, YWHAE, F6T865_ORNAN, F7FKQ5_ORNAN, CTNNA1, YWHAH, YWHAQ, KSR1, RAF1, RAP1B, RAPH1, YWHAZ, RASGRP2, DIRAS3, F6YUX0_ORNAN, CTNNA2, RAPGEF4, MAP2K2, MAP2K1, RAP1GAP2, F6SHH1_ORNAN, CBY1, F7AYD7_ORNAN, ARAF, BRAF, YWHAB, RAF1-2, F7AB48_ORNAN, F6X3E8_ORNAN, YWHAG, K7E9I5_ORNAN, CTNNA3, KSR2, RAPGEF3, K7EHU6_ORNAN -> Mixed, incl. MAP2K and MAPK activation, and 14-3-3 homologues
MARK3, MARK1, BRAP, YWHAE, CTNNA1, YWHAH, YWHAQ, KSR1, RAF1, YWHAZ, CTNNA2, MAP2K2, MAP2K1, F7AYD7_ORNAN, ARAF, BRAF, YWHAB, RAF1-2, F7AB48_ORNAN, YWHAG, K7E9I5_ORNAN, CTNNA3, KSR2 -> Mixed, incl. Activation of BAD and translocation to mitochondria, and Raf-like Ras-binding
YWHAE, CTNNA1, YWHAH, YWHAQ, KSR1, RAF1, YWHAZ, CTNNA2, MAP2K2, BRAF, YWHAB, RAF1-2, YWHAG, CTNNA3 -> Activation of BAD and translocation to mitochondria, and Alpha-catenin
YWHAE, YWHAQ, CTNNA2, YWHAG, CTNNA3 -> Activation of BAD and translocation to mitochondria, and Alpha-catenin
RAF1, YWHAZ, BRAF, YWHAB, RAF1-2 -> Raf-like Ras-binding, and 14-3-3 homologues
BRAP, MAP2K1, F7AB48_ORNAN, K7E9I5_ORNAN, KSR2 -> Mixed, incl. Ubiquitin Carboxyl-terminal Hydrolase-like zinc finger, and Negative feedback regulation of MAPK pathway
F6T865_ORNAN, F7FKQ5_ORNAN, RAP1B, RAPH1, RASGRP2, DIRAS3, RAPGEF4, RAP1GAP2, F6SHH1_ORNAN, F6X3E8_ORNAN, RAPGEF3, K7EHU6_ORNAN -> Mixed, incl. Rap protein signal transduction, and APBB1IP, PH domain
F7FKQ5_ORNAN, RAP1B, DIRAS3, RAPGEF4, RAP1GAP2, RAPGEF3 -> Rap/Ran-GAP domain, and Small GTPase, Ras-type
